S-adenosyl-L-methionine biosynthesis

Organism: Beta vulgaris subsp. vulgaris
Source: SugarbeetCyc enzyme list, placed on PMN pathways by enzyme name (computationally predicted pathway/genome database)

Steps:
1. ATP + L-methionine + H2O => S-adenosyl-L-methionine + phosphate + diphosphate (EC 2.5.1.6; S-ADENMETSYN-RXN)
   enzyme: methionine adenosyltransferase, encoded by BV4_079640_YOZF, BV_032300_CXFC, BV5_122610_PGEJ

Genes (3): BV4_079640_YOZF, BV_032300_CXFC, BV5_122610_PGEJ

Identifier: SAM-PWY
Synonyms: S-adenosylmethionine biosynthesis
Pathway class: S-adenosyl-L-methionine Biosynthesis
Part of: L-methionine salvage cycle I (bacteria and plants); L-methionine salvage cycle II (plants)
Linked pathways: L-methionine -> L-methionine biosynthesis I
Evidence in the reference record: experimental

Summary (from the reference record of this pathway):
The biosynthesis of S-adenosylmethionine (SAM), an important methyl donor, is from methionine. The condensation of methionine and ATP results in a positively charged and thus active sulfonium ion in SAM, and consequently the bounded methyl group can be easily transferred to methyl acceptors.
